Organism: Vibrio hangzhouensis. Proteins placed by automatic annotation (unreviewed entries).

Sub-pathway: D-glyceraldehyde 3-phosphate and glycerone phosphate from D-glucose
Step 2 of 4: glucose-6-phosphate isomerase (EC 5.3.1.9). Genes: SAMN04488244_102124 (A0A1H5T4K6), pgi (SAMN04488244_12515, A0A1H6BS52)
  alpha-D-glucose 6-phosphate = beta-D-fructose 6-phosphate [RHEA:11816]
Step 3 of 4: 6-phosphofructokinase (EC 2.7.1.11). Genes: pfkA (SAMN04488244_11634, A0A1H6ANJ3)
  beta-D-fructose 6-phosphate + ATP = beta-D-fructose 1,6-bisphosphate + ADP + H(+) [RHEA:16109]
Step 4 of 4: fructose-bisphosphate aldolase (EC 4.1.2.13). Genes: SAMN04488244_12636 (A0A1H6BW04)
  beta-D-fructose 1,6-bisphosphate = D-glyceraldehyde 3-phosphate + dihydroxyacetone phosphate [RHEA:14729]

Sub-pathway: D-glyceraldehyde 3-phosphate from glycerone phosphate
Step 1 of 1: triose-phosphate isomerase (EC 5.3.1.1). Genes: tpiA (SAMN04488244_11633, A0A1H6ALW1)
  D-glyceraldehyde 3-phosphate = dihydroxyacetone phosphate [RHEA:18585]

Sub-pathway: pyruvate from D-glyceraldehyde 3-phosphate
Step 2 of 5: phosphoglycerate kinase (EC 2.7.2.3). Genes: pgk (SAMN04488244_12637, A0A1H6BV94)
  (2R)-3-phosphoglycerate + ATP = (2R)-3-phospho-glyceroyl phosphate + ADP [RHEA:14801]
Step 3 of 5: phosphoglycerate mutase (2,3-diphosphoglycerate-dependent) (EC 5.4.2.11); phosphoglycerate mutase (2,3-diphosphoglycerate-independent) (EC 5.4.2.12). Genes: gpmI (SAMN04488244_11623, A0A1H6ALD8)
  (2R)-2-phosphoglycerate = (2R)-3-phosphoglycerate [RHEA:15901]
Step 5 of 5: pyruvate kinase (EC 2.7.1.40). Genes: SAMN04488244_10752 (A0A1H5XHJ6)
  pyruvate + ATP = phosphoenolpyruvate + ADP + H(+) [RHEA:18157]

Not placed at a step:
Other members. Genes: SAMN04488244_1261 (A0A1H6BUW7)

Pathway: glycolysis (carbohydrate degradation) in Vibrio hangzhouensis.
